Pathway: Valine, leucine and isoleucine degradation - Oceanobacillus kimchii
KEGG pathway okm00280
Organism: Oceanobacillus kimchii (Prokaryotes > Bacteria > Bacilli > Oceanobacillus)
Projected from a reference pathway through KEGG orthologs, so not all of it need apply to this organism.
Only part of this genome's gene assignments is listed here.
Class: Metabolism > Amino acid metabolism

## Reactions
- Enzyme N6-(dihydrolipoyl)lysine => Enzyme N6-(lipoyl)lysine. Enzyme N6-(dihydrolipoyl)lysine + NAD+ <=> Enzyme N6-(lipoyl)lysine + NADH + H+ (R07618, EC 1.8.1.4). Catalysed by dihydrolipoyl dehydrogenase: lpdA (ACN6MR_07025), lpdA (ACN6MR_09320), lpdA (ACN6MR_20990).
- (S)-2-Methylbutanoyl-CoA => 2-Methylbut-2-enoyl-CoA. (S)-2-Methylbutanoyl-CoA + Acceptor <=> 2-Methylbut-2-enoyl-CoA + Reduced acceptor (R03172, EC 1.3.8.1). Catalysed by butyryl-CoA dehydrogenase: ACN6MR_15535.
- 2-Methylacetoacetyl-CoA => Propanoyl-CoA + Acetyl-CoA. Propanoyl-CoA + Acetyl-CoA <=> CoA + 2-Methylacetoacetyl-CoA (R00927, EC 2.3.1.16). Catalysed by acetyl-CoA acyltransferase: ACN6MR_12350.
- Acetyl-CoA <=> Acetoacetyl-CoA. 2 Acetyl-CoA <=> CoA + Acetoacetyl-CoA (R00238, EC 2.3.1.16). Catalysed by acetyl-CoA acyltransferase: ACN6MR_12350.
- Acetyl-CoA + Acetoacetyl-CoA => (S)-3-Hydroxy-3-methylglutaryl-CoA. (S)-3-Hydroxy-3-methylglutaryl-CoA + CoA <=> Acetyl-CoA + H2O + Acetoacetyl-CoA (R01978, EC 2.3.3.10). Catalysed by hydroxymethylglutaryl-CoA synthase: ACN6MR_11320.
- 2-Methylpropanoyl-CoA => 2-Methylprop-2-enoyl-CoA. 2-Methylpropanoyl-CoA + Acceptor <=> 2-Methylprop-2-enoyl-CoA + Reduced acceptor (R02661, EC 1.3.8.1). Catalysed by butyryl-CoA dehydrogenase: ACN6MR_15535.
